A KEGG organism pathway
Organism: Candidatus Paraluminiphilus aquimaris (Prokaryotes > Bacteria > other Gammaproteobacteria > Paraluminiphilus)
Derived from the reference map by orthology, which does not show that the pathway is active here.

Reactions:
  UDP-glucose => UDP-glucuronate. UDP-glucose + H2O + 2 NAD+ <=> UDP-glucuronate + 2 NADH + 2 H+ (R00286, EC 1.1.1.22). Catalysed by UDPglucose 6-dehydrogenase: E0F26_04545.
  beta-D-Glucuronoside => D-Glucuronate. H2O + beta-D-Glucuronoside <=> D-Glucuronate + Alcohol (R01478, EC 3.2.1.31). Catalysed by beta-glucuronidase: E0F26_01695.
  D-Glucuronolactone <=> D-Glucarate. D-Glucuronolactone + NAD+ + 2 H2O <=> D-Glucarate + NADH + H+ (R02957, EC 1.2.1.3). Catalysed by aldehyde dehydrogenase (NAD+): E0F26_10305.
  2,5-Dioxopentanoate <=> 2-Oxoglutarate. 2,5-Dioxopentanoate + NADP+ + H2O <=> 2-Oxoglutarate + NADPH + H+ (R00264, EC 1.2.1.3). Catalysed by aldehyde dehydrogenase (NAD+): E0F26_10305.

This pathway is Ascorbate and aldarate metabolism - Candidatus Paraluminiphilus aquimaris.
KEGG pathway paqm00053
Class: Metabolism > Carbohydrate metabolism
